# Cytoskeleton organisation > actin and tubulin folding > Prefoldin co-chaperone complex > component PFD2

Organism: Populus trichocarpa
Source: MapMan bin assignment (PLAZA 5.0)

Genes assigned to this bin (2):
- LOC7465111 (prefoldin subunit 2)
- LOC7467496 (prefoldin subunit 2)

Identifier: 20.3.2.2
Parent bin: Cytoskeleton organisation > actin and tubulin folding > Prefoldin co-chaperone complex
